Lateral root initiation

Organism: Zea mays ver5
Source: Plant Reactome R-ZMY-9030557; GO: lateral root development (GO:0048527)

Inferred computationally, by protein orthology, from the curated rice pathway; names of forms and residue numbers follow that pathway's proteins.

Parent pathway: Lateral root development

Steps (the source gives no order):

1. Ubiquitination and degradation of cis-trans OsIAA11 conformer
Inputs: TIR1:IAA:cis-trans OsIAA11
Location: nucleoplasm
Where:
  TIR1:IAA:cis-trans OsIAA11 = complex of Zm00001eb354200, Ghost homologue of OsIAA11, IAA
  IAA = indole-3-acetic acid

2. Interaction of CYP2 with ZFP
Inputs: Homologues of CYP2 + Zm00001eb333730
Outputs: ZFP:CYP2
Location: nucleoplasm
Where:
  Homologues of CYP2 = any of Zm00001eb242390, Zm00001eb181260, Zm00001eb242400
  ZFP:CYP2 = complex of Homologues of CYP2, Zm00001eb333730

3. Interaction of CYP2 with IAA13
Inputs: Homologues of CYP2 + Zm00001eb056870
Outputs: CYP2:IAA13
Location: nucleoplasm
Where:
  CYP2:IAA13 = complex of Homologues of CYP2, Zm00001eb056870

Members (6): Zm00001eb056870, Zm00001eb181260, Zm00001eb242390, Zm00001eb242400, Zm00001eb333730, Zm00001eb354200